Organism: Secale cereale
Source: MapMan bin assignment (PLAZA 5.0)

Genes assigned to this bin (1):
- GWHGASIY022291

MapMan bin: Coenzyme metabolism > iron-sulfur cluster assembly machinery > mitochondrial ISC system > transfer phase > assembly factor (IBA57)
Identifier: 7.11.2.2.4
Parent bin: Coenzyme metabolism > iron-sulfur cluster assembly machinery > mitochondrial ISC system > transfer phase
